A KEGG organism pathway
Organism: Acinetobacter chenhuanii (Prokaryotes > Bacteria > other Gammaproteobacteria > Acinetobacter)
Genes are placed on KEGG's reference pathway by orthology. The organism may not use every step.
Only part of this genome's gene assignments is listed here.

[Reactions]
7,8-Dihydroneopterin => 6-(Hydroxymethyl)-7,8-dihydropterin. 7,8-Dihydroneopterin <=> Glycolaldehyde + 6-(Hydroxymethyl)-7,8-dihydropterin (R03504, EC 4.1.2.25). Catalysed by 7,8-dihydroneopterin aldolase/epimerase/oxygenase: folB (ABLB96_09270).
6-(Hydroxymethyl)-7,8-dihydropterin => Dihydropteroate. 6-(Hydroxymethyl)-7,8-dihydropterin + 4-Aminobenzoate <=> Dihydropteroate + H2O (R03066, EC 2.5.1.15). Catalysed by dihydropteroate synthase: folP (ABLB96_16990).
6-Hydroxymethyl-7,8-dihydropterin diphosphate => Dihydropteroate. 6-Hydroxymethyl-7,8-dihydropterin diphosphate + 4-Aminobenzoate <=> Diphosphate + Dihydropteroate (R03067, EC 2.5.1.15). Catalysed by dihydropteroate synthase: folP.
GTP => 2,5-Diamino-6-(5-phospho-D-ribosylamino)pyrimidin-4(3H)-one. GTP + 4 H2O <=> Formate + 2,5-Diamino-6-(5-phospho-D-ribosylamino)pyrimidin-4(3H)-one + 2 Orthophosphate (R00425, EC 3.5.4.25). Catalysed by GTP cyclohydrolase II: ribA (ABLB96_00675); 3,4-dihydroxy 2-butanone 4-phosphate synthase / GTP cyclohydrolase II: ribBA (ABLB96_02140).
6-Carboxy-5,6,7,8-tetrahydropterin => 7-Carboxy-7-carbaguanine. 6-Carboxy-5,6,7,8-tetrahydropterin <=> 7-Carboxy-7-carbaguanine + Ammonia (R10002, EC 4.3.99.3). Catalysed by 7-carboxy-7-deazaguanine synthase: queE (ABLB96_16160).
7-Carboxy-7-carbaguanine => 7-Cyano-7-carbaguanine. 2 ATP + Ammonia + 7-Carboxy-7-carbaguanine <=> 2 AMP + 2 Diphosphate + 7-Cyano-7-carbaguanine (R09978, EC 6.3.4.20). Catalysed by 7-cyano-7-deazaguanine synthase: queC (ABLB96_16165).
7-Cyano-7-carbaguanine => 7-Aminomethyl-7-carbaguanine. 7-Aminomethyl-7-carbaguanine + 2 NADP+ <=> 7-Cyano-7-carbaguanine + 2 NADPH + 2 H+ (R07605, EC 1.7.1.13). Catalysed by 7-cyano-7-deazaguanine reductase: queF (ABLB96_15205).
GTP => (8S)-3',8-Cyclo-7,8-dihydroguanosine 5'-triphosphate. GTP + S-Adenosyl-L-methionine + Reduced acceptor <=> (8S)-3',8-Cyclo-7,8-dihydroguanosine 5'-triphosphate + 5'-Deoxyadenosine + L-Methionine + Acceptor (R09394, EC 4.1.99.22). Catalysed by GTP 3',8-cyclase: moaA (ABLB96_09965).
7,8-Dihydroneopterin => 7,8-Dihydroxanthopterin. 7,8-Dihydroneopterin + Oxygen <=> 7,8-Dihydroxanthopterin + Formate + Glycolaldehyde (R11037, EC 1.13.11.81). Catalysed by 7,8-dihydroneopterin aldolase/epimerase/oxygenase: folB.
7,8-Dihydroneopterin <=> 7,8-Dihydromonapterin (R11073, EC 5.1.99.8). Catalysed by 7,8-dihydroneopterin aldolase/epimerase/oxygenase: folB.
4-Amino-4-deoxychorismate => 4-Aminobenzoate. 4-Amino-4-deoxychorismate <=> 4-Aminobenzoate + Pyruvate (R05553, EC 4.1.3.38). Catalysed by 4-amino-4-deoxychorismate lyase: pabC (ABLB96_16115).

This pathway is Folate biosynthesis - Acinetobacter chenhuanii.
KEGG pathway achu00790
Class: Metabolism > Metabolism of cofactors and vitamins

[Modules complete in this genome]
PreQ1 biosynthesis, GTP => 7-Aminomethyl-7-deazaguanine (M00988)
